Photosynthesis > photophosphorylation > photosystem II > assembly > HCF244-OHP assembly factor complex
Zea mays, MapMan bin assignment (MapMan store resource 537)

Identifier: 1.1.1.3.7
Parent bin: Photosynthesis > photophosphorylation > photosystem II > assembly
Child terms with annotated genes: Photosynthesis > photophosphorylation > photosystem II > assembly > HCF244-OHP assembly factor complex > scaffold component HCF244 (1); Photosynthesis > photophosphorylation > photosystem II > assembly > HCF244-OHP assembly factor complex > component OHP1 (1); Photosynthesis > photophosphorylation > photosystem II > assembly > HCF244-OHP assembly factor complex > component OHP2 (2)

Photosynthesis > photophosphorylation > photosystem II > assembly > HCF244-OHP assembly factor complex > scaffold component HCF244 (1):
- LOC100192036 (NAD(P)-binding Rossmann-fold superfamily protein)

Photosynthesis > photophosphorylation > photosystem II > assembly > HCF244-OHP assembly factor complex > component OHP1 (1):
- LOC100276366 (High-light-induced protein chloroplastic)

Photosynthesis > photophosphorylation > photosystem II > assembly > HCF244-OHP assembly factor complex > component OHP2 (2):
- LOC100282478 (uncharacterized LOC100282478)
- LOC100285714 (uncharacterized LOC100285714)
